One subsystem of Gut microbiome atlas model msp_0281, a genome-scale metabolic model of Catenibacterium sp. CAG:290 (metagenomic species pangenome msp_0281): 4 reactions.
The model file names no subsystems; reactions are grouped by the subsystem or pathway that their identifiers have in BiGG, VMH, KEGG or MetaCyc, so a group may be only a fragment of its pathway.

- H2O + Inositol 4-phosphate => Phosphate + H+ + L-Inositol in the cytosol. myo-Inositol 4-phosphate phosphahydrolase (EC 3.1.3.25), no gene assigned.
- H2O + 1-Phosphatidyl-myo-inositol => Inositol 1-phosphate + 1,2-Diacyl-sn-glycerol in the cytosol. 1-Phosphatidyl-D-myo-inositol inositolphosphohydrolase (EC 3.1.4.3, 4.6.1.13), no gene assigned.
- H2O + Inositol 1-phosphate => Phosphate + H+ + L-Inositol in the cytosol. myo-Inositol 1-phosphate phosphahydrolase (EC 3.1.3.25), no gene assigned.
- H2O + Phosphatidylinositol-4,5-bisphosphate => Phosphate + H+ + Phosphatidylinositol 4-phosphate in the cytosol. Phosphatidyl-myo-inositol-4,5-bisphosphate 4-phosphohydrolase (EC 3.1.3.36), no gene assigned.

Subsystem: Inositol phosphate metabolism